A KEGG organism pathway
Organism: Spiroplasma cantharicola (Prokaryotes > Bacteria > Mycoplasmatota > Spiroplasma)
Derived from the reference map by orthology, which does not show that the pathway is active here.

[Reactions]
  Nicotinate D-ribonucleotide <=> Deamino-NAD+. ATP + Nicotinate D-ribonucleotide <=> Diphosphate + Deamino-NAD+ (R03005, EC 2.7.7.18). Catalysed by nicotinate-nucleotide adenylyltransferase: nadD (SCANT_v1c07070).
  Deamino-NAD+ => NAD+. ATP + Deamino-NAD+ + Ammonia <=> AMP + Diphosphate + NAD+ (R00189, EC 6.3.1.5). Catalysed by NAD+ synthase: nadE (SCANT_v1c03000).
  Nicotinate D-ribonucleotide <=> Nicotinate. Nicotinate D-ribonucleotide + Diphosphate + ADP + Orthophosphate <=> Nicotinate + 5-Phospho-alpha-D-ribose 1-diphosphate + ATP + H2O + H+ (R01724, EC 6.3.4.21). Catalysed by nicotinate phosphoribosyltransferase: pncB (SCANT_v1c08750).
  Nicotinate D-ribonucleoside <=> Nicotinate. Nicotinate D-ribonucleoside + Orthophosphate <=> Nicotinate + alpha-D-Ribose 1-phosphate + H+ (R02295, EC 2.4.2.1). Catalysed by purine-nucleoside phosphorylase: deoD (SCANT_v1c00890).
  Nicotinamide => Nicotinate. Nicotinamide + H2O <=> Nicotinate + Ammonia (R01268, EC 3.5.1.19). Catalysed by nicotinamidase/pyrazinamidase: pncA (SCANT_v1c03080).
  Nicotinamide D-ribonucleotide <=> NAD+. ATP + Nicotinamide D-ribonucleotide <=> Diphosphate + NAD+ (R00137, EC 2.7.7.18). Catalysed by nicotinate-nucleotide adenylyltransferase: nadD.
  NAD+ => NADP+. ATP + NAD+ <=> ADP + NADP+ (R00104, EC 2.7.1.23). Catalysed by NAD+ kinase: ppnK (SCANT_v1c02210).
  Nicotinamide D-ribonucleotide => Nicotinate D-ribonucleotide. Nicotinamide D-ribonucleotide + H2O <=> Nicotinate D-ribonucleotide + Ammonia (R02322, EC 3.5.1.42). Catalysed by nicotinamide-nucleotide amidase: cinA (SCANT_v1c02690).
  Nicotinamide-beta-riboside <=> Nicotinamide. Nicotinamide-beta-riboside + Orthophosphate <=> Nicotinamide + alpha-D-Ribose 1-phosphate (R02294, EC 2.4.2.1). Catalysed by purine-nucleoside phosphorylase: deoD.

Name of this pathway: Nicotinate and nicotinamide metabolism - Spiroplasma cantharicola
KEGG pathway scj00760
Class: Metabolism > Metabolism of cofactors and vitamins
